DNA replication - Haliangium ochraceum
KEGG pathway hoh03030
Organism: Haliangium ochraceum (Prokaryotes > Bacteria > Myxococcota > Haliangium)
Derived from the reference map by orthology, which does not show that the pathway is active here.
Class: Genetic Information Processing > Replication and repair

[Genes]
Hoch_0637: Exonuclease RNase T and DNA polymerase III [K02342; EC 2.7.7.7]
Hoch_0716: Exonuclease RNase T and DNA polymerase III [K02342; EC 2.7.7.7]
Hoch_0778: Exonuclease RNase T and DNA polymerase III [K02342; EC 2.7.7.7]
Hoch_0826: Exonuclease RNase T and DNA polymerase III [K02342; EC 2.7.7.7]
Hoch_0904: Exonuclease RNase T and DNA polymerase III [K02342; EC 2.7.7.7]
Hoch_0966: Exonuclease RNase T and DNA polymerase III [K02342; EC 2.7.7.7]
Hoch_1023: Exonuclease RNase T and DNA polymerase III [K02342; EC 2.7.7.7]
Hoch_6083: Exonuclease RNase T and DNA polymerase III [K02342; EC 2.7.7.7]
Hoch_4061: DNA polymerase III, alpha subunit [K02337; EC 2.7.7.7]
Hoch_6870: DNA polymerase III, subunits gamma and tau [K02343; EC 2.7.7.7]
Hoch_6483: DNA-directed DNA polymerase [K02341; EC 2.7.7.7]
Hoch_2328: DNA polymerase III, delta subunit [K02340; EC 2.7.7.7]
Hoch_0002: DNA polymerase III, beta subunit [K02338; EC 2.7.7.7]
Hoch_4507: replicative DNA helicase [K02314; EC 5.6.2.3]
Hoch_6392: DNA primase [K02316; EC 2.7.7.101]
Hoch_5071: single-strand binding protein [K03111]
Hoch_6404: ribonuclease H [K03469; EC 3.1.26.4]
Hoch_6881: ribonuclease HII/HIII [K03470; EC 3.1.26.4]
Hoch_6046: DNA ligase, NAD-dependent [K01972; EC 6.5.1.2]
